# Phyllosticta citricarpa CBS 120373 v1.0 (Pcit120373)

Carbohydrate-active enzymes of this genome, by CAZy family (JGI protein ids).
Taxonomy ID: 55181
Lineage: cellular organisms; Eukaryota; Opisthokonta; Fungi; Dikarya; Ascomycota; saccharomyceta; Pezizomycotina; leotiomyceta; dothideomyceta; Dothideomycetes; Dothideomycetes incertae sedis; Botryosphaeriales; Phyllostictaceae; Phyllosticta
PMID: 39244012
Glycoside Hydrolases (GH) in 183 proteins; GlycosylTransferases (GT) in 85 proteins; Polysaccharide Lyases (PL) in 8 proteins; Carbohydrate Esterases (CE) in 17 proteins; Auxiliary Activitys (AA) in 60 proteins; Carbohydrate-Binding Modules (CBM) in 25 proteins

GH1 (4): 356757; 360024; 52944; 358702
GH2 (2): 265450; 163371
GH3 (14): 358107; 271071; 9576; 311398; 369295; 311506; 355161; 377795; 276518; 321027; 316071; 52826; 265714; 308461
GH5 (11): 348161; 354058; 268312; 326627; 302911; 350615; 329000; 328041; 329684; 246213; 81473
GH6 (1): 396421
GH7 (1): 382414
GH10 (1): 101157
GH12 (3): 83944; 169544; 372391
GH13 (2): 353555; 370797
GH13+GH133 (1): 144784
GH15 (1): 73693
GH15+CBM20 (1): 328196
GH16 (18): 49350; 99060; 358779; 319966; 393310; 245776; 242372; 197926; 359930; 38201; 278401; 375758; 270038; 321063; 404634; 267691; 49734; 404240
GH17 (6): 102221; 143148; 148788; 275547; 328614; 344524
GH18 (5): 355985; 264267; 347299; 297623; 294827
GH18+CBM18 (1): 358306
GH20 (2): 381021; 374567
GH27 (1): 372302
GH28 (5): 334108; 351224; 110657; 197581; 361655
GH29 (1): 361537
GH31 (7): 374484; 273552; 86553; 304210; 168782; 107924; 390684
GH32 (2): 315755; 290154
GH35 (2): 319109; 327827
GH36 (1): 106147
GH37 (2): 347966; 320479
GH38 (1): 305755
GH43 (8): 280253; 305031; 279466; 375704; 36656; 377613; 320440; 266344
GH43+CBM35 (1): 301144
GH43+CBM91 (1): 273786
GH45 (2): 328225; 369969
GH47 (9): 341922; 201108; 342085; 390936; 301635; 331668; 181849; 388375; 128718
GH51 (2): 337372; 83803
GH53 (2): 108342; 386116
GH55 (3): 373616; 65071; 321930
GH63 (1): 277448
GH64 (1): 356713
GH71 (3): 329500; 157903; 60542
GH72 (3): 73293; 336336; 307579
GH72+CBM43 (1): 351765
GH76 (5): 355862; 269350; 379383; 364382; 140272
GH78 (3): 384978; 399201; 332181
GH79 (5): 392659; 351524; 193744; 183925; 260822
GH81 (1): 376159
GH89 (1): 49652
GH92 (6): 357715; 293414; 391098; 391869; 271202; 311510
GH93 (2): 357403; 280830
GH105 (3): 265496; 298358; 326104
GH115 (1): 363772
GH125 (2): 358652; 196294
GH128 (2): 271952; 361697
GH131 (2): 358395; 396436
GH132 (1): 182565
GH140 (2): 376106; 376107
GH142 (1): 403799
GH152+GH2 (1): 313653
GH154 (1): 400800
GHnc (7): 320185; 266016; 365764; 337296; 116700; 350937; 279810
GT1 (6): 333402; 273496; 268168; 382587; 352454; 382586
GT2 (15): 319701; 337803; 58264; 345471; 377894; 354745; 346189; 376861; 354784; 375633; 389147; 129; 279820; 164096; 272513
GT3 (1): 321814
GT4 (4): 92946; 269061; 53411; 334721
GT8 (4): 273815; 48087; 168796; 190736
GT15 (3): 15630; 69641; 345076
GT20 (3): 337084; 346942; 377312
GT21 (1): 362174
GT22 (4): 303470; 166651; 268174; 352749
GT24 (1): 124089
GT25 (1): 338471
GT32 (2): 343731; 373389
GT33 (1): 70539
GT34 (3): 194876; 327188; 317649
GT35 (1): 267059
GT39 (3): 101560; 349417; 134338
GT41 (1): 207671
GT48 (1): 406637
GT50 (1): 39767
GT57 (2): 34890; 331495
GT58 (1): 75424
GT59 (1): 366777
GT62 (3): 20138; 290726; 182653
GT66 (1): 337657
GT69 (2): 265510; 339743
GT76 (1): 105961
GT90 (3): 270481; 79625; 373369
GTnc (15): 329699; 177097; 262960; 31652; 86755; 268370; 390731; 49555; 359068; 189698; 49365; 382749; 110582; 123152; 264761
PL1 (3): 163360; 286723; 278177
PL3 (3): 271099; 362798; 37967
PL4 (2): 115774; 382276
CE1 (2): 399351; 347892
CE5 (4): 307810; 39314; 328904; 315086
CE8 (3): 208415; 345963; 52907
CE9 (2): 295495; 349194
CE12 (2): 45412; 176266
CE16 (3): 326167; 342780; 330972
AA1 (13): 271592; 362613; 3590; 139967; 345245; 202836; 401410; 159151; 262895; 263092; 279473; 119168; 99054
AA2 (5): 358307; 337446; 331171; 276117; 322743
AA3 (14): 100650; 405496; 400924; 199933; 122455; 259308; 331204; 398624; 113131; 339491; 15717; 163324; 51530; 53134
AA4 (1): 375003
AA5 (2): 265926; 350005
AA6 (1): 276978
AA7 (2): 139680; 343788
AA8+AA3 (2): 87516; 295142
AA9 (7): 13889; 381712; 322982; 279875; 277426; 337157; 364494
AA9+CBM1 (2): 376469; 84342
AA11 (5): 67734; 268918; 277963; 376935; 277134
AA16 (1): 324121
CBM18+CBM18+AA1 (1): 340029
CBM18+CBM18+AA7 (1): 109972
CBM18+CBM18+CBM18 (1): 204873
CBM18+CBM18+CBM18+AA5 (1): 380330
CBM18+CBM18+CBM18+CBM18+CBM18+CBM18+CBM18+CBM18+CBM18+CBM18+CBM18+CBM18+CBM18+CBM18+CBM18+CBM18 (1): 371961
CBM18+CE4+CBM18+CBM18 (1): 142011
CBM18+GH16 (1): 380887
CBM21 (1): 406210
CBM48 (1): 395104
CBM48+GH13 (1): 363480
CBM50 (1): 50118
CBM50+CBM50+CBM50 (1): 119529
CBM52 (3): 322420; 50142; 351566
CBM63 (2): 358305; 316793
CBMnc (1): 398526